Protoporphyrin-IX biosynthesis in Halopseudomonas xinjiangensis

Class: Porphyrin-containing compound metabolism. Proteins placed by automatic annotation (unreviewed entries).

Sub-pathway: 5-aminolevulinate from L-glutamyl-tRNA(Glu)
Step 1 of 2: glutamyl-tRNA reductase (EC 1.2.1.70). Genes: hemA (SAMN05216421_2444, A0A1H1W075)
  (S)-4-amino-5-oxopentanoate + tRNA(Glu) + NADP(+) = L-glutamyl-tRNA(Glu) + NADPH + H(+) [RHEA:12344]
Step 2 of 2: glutamate-1-semialdehyde 2,1-aminomutase (EC 5.4.3.8). Genes: hemL (SAMN05216421_0456, A0A1H1MFX9)
  (S)-4-amino-5-oxopentanoate = 5-aminolevulinate [RHEA:14265]

Sub-pathway: coproporphyrinogen-III from 5-aminolevulinate
Step 1 of 4: porphobilinogen synthase (EC 4.2.1.24). Genes: SAMN05216421_3179 (A0A1H1YJR0)
  2 5-aminolevulinate = porphobilinogen + 2 H2O + H(+) [RHEA:24064]
Step 2 of 4: hydroxymethylbilane synthase (EC 2.5.1.61). Genes: hemC (SAMN05216421_3169, A0A1H1YID3)
  4 porphobilinogen + H2O = hydroxymethylbilane + 4 NH4(+) [RHEA:13185]
Step 3 of 4: uroporphyrinogen-III synthase (EC 4.2.1.75). Genes: SAMN05216421_3170 (A0A1H1YJ45)
  hydroxymethylbilane = uroporphyrinogen III + H2O [RHEA:18965]
Step 4 of 4: uroporphyrinogen decarboxylase (EC 4.1.1.37). Genes: hemE (SAMN05216421_3319, A0A1H1YZ62)
  uroporphyrinogen III + 4 H(+) = coproporphyrinogen III + 4 CO2 [RHEA:19865]

Sub-pathway: protoporphyrinogen-IX from coproporphyrinogen-III (AdoMet route)
Step 1 of 1: coproporphyrinogen dehydrogenase (EC 1.3.98.3). Genes: SAMN05216421_0623 (A0A1H1N6R8)
  coproporphyrinogen III + 2 S-adenosyl-L-methionine = protoporphyrinogen IX + 2 5'-deoxyadenosine + 2 L-methionine + 2 CO2 [RHEA:15425]

Sub-pathway: protoporphyrinogen-IX from coproporphyrinogen-III (O2 route)
Step 1 of 1: coproporphyrinogen oxidase (EC 1.3.3.3). Genes: hemF (SAMN05216421_2981, A0A1H1XWU5)
  coproporphyrinogen III + O2 + 2 H(+) = protoporphyrinogen IX + 2 CO2 + 2 H2O [RHEA:18257]

Sub-pathway: protoporphyrin-IX from protoporphyrinogen-IX
Step 1 of 1. Genes: SAMN05216421_2288 (A0A1H1VF66), SAMN05216421_2595 (A0A1H1WJQ1)
  protoporphyrinogen IX + 3 A = protoporphyrin IX + 3 AH2 [RHEA:62000]
